L-proline biosynthesis in Serendipita indica DSM 11827

Class: Amino-acid biosynthesis. Proteins placed by automatic annotation (unreviewed entries).

Sub-pathway: L-glutamate 5-semialdehyde from L-glutamate
Step 2 of 2: glutamate-5-semialdehyde dehydrogenase (EC 1.2.1.41). Genes: PIIN_01712 (G4T9A0)
  L-glutamate 5-semialdehyde + phosphate + NADP(+) = L-glutamyl 5-phosphate + NADPH + H(+) [RHEA:19541]

Sub-pathway: L-glutamate 5-semialdehyde from L-ornithine
Step 1 of 1: ornithine aminotransferase (EC 2.6.1.13). Genes: PIIN_11721 (G4T6K8)
  a 2-oxocarboxylate + L-ornithine = L-glutamate 5-semialdehyde + an L-alpha-amino acid [RHEA:13877]

Sub-pathway: L-proline from L-glutamate 5-semialdehyde
Step 1 of 1: pyrroline-5-carboxylate reductase (EC 1.5.1.2). Genes: PIIN_03122 (G4TD29)
  L-proline + NADP(+) = (S)-1-pyrroline-5-carboxylate + NADPH + 2 H(+) [RHEA:14109]
